AMP biosynthesis via salvage pathway in Niabella drilacis

Class: Purine metabolism. Proteins placed by automatic annotation (unreviewed entries).

Sub-pathway: AMP from ADP
Step 1 of 1: adenylate kinase (EC 2.7.4.3). Genes: adk (SAMN04487894_11427, A0A1G6XVB9)
  AMP + ATP = 2 ADP [RHEA:12973]
